Organism: Sulfurimonas crateris. Proteins placed by automatic annotation (unreviewed entries).

Sub-pathway: thiamine diphosphate from thiamine phosphate
Step 1 of 1: thiamine-phosphate kinase (EC 2.7.4.16). Genes: thiL (FCU45_04020, A0A4U2Z880)
  thiamine phosphate + ATP = thiamine diphosphate + ADP [RHEA:15913]

Not placed at a step:
Member: phosphomethylpyrimidine synthase (EC 4.1.99.17). Genes: thiC (FCU45_08160, A0A4U2Z475)
  5-amino-1-(5-phospho-beta-D-ribosyl)imidazole + S-adenosyl-L-methionine = 4-amino-2-methyl-5-(phosphooxymethyl)pyrimidine + CO + 5'-deoxyadenosine + formate + L-methionine + 3 H(+) [RHEA:24840]
Member: thiazole synthase (EC 2.8.1.10). Genes: thiG (FCU45_01320, A0A4U2Z9B2)
  [ThiS sulfur-carrier protein]-C-terminal-Gly-aminoethanethioate + 2-iminoacetate + 1-deoxy-D-xylulose 5-phosphate = [ThiS sulfur-carrier protein]-C-terminal Gly-Gly + 2-[(2R,5Z)-2-carboxy-4-methylthiazol-5(2H)-ylidene]ethyl phosphate + 2 H2O + H(+) [RHEA:26297]
Other members. Genes: thiD (FCU45_07520, A0A4U2Z579)

Pathway: thiamine diphosphate biosynthesis (cofactor biosynthesis) in Sulfurimonas crateris.
